Organism: Pseudarthrobacter siccitolerans. Proteins placed by automatic annotation (unreviewed entries).

Member: 3-hydroxyisobutyrate dehydrogenase (EC 1.1.1.31). Genes: mmsB (ARTSIC4J27_3673, A0A024H676)
  3-hydroxy-2-methylpropanoate + NAD(+) = 2-methyl-3-oxopropanoate + NADH + H(+) [RHEA:17681]

Pathway: L-valine degradation (amino-acid degradation) in Pseudarthrobacter siccitolerans.
